Pantoea.stewartii_model (LanCong07/maize): Oxidative Phosphorylation
Organism: Pantoea stewartii
7 reactions and 3 genes.
The model file names no subsystems; reactions are grouped by the subsystem or pathway that their identifiers have in BiGG, VMH, KEGG or MetaCyc, so a group may be only a fragment of its pathway.

1. ATP synthase (four protons for one ATP) (periplasm), EC 3.6.3.14
   ADP [cytosol] + 4 H+ [periplasm] + Phosphate [cytosol] <-> ATP [cytosol] + H2O [cytosol] + 3 H+ [cytosol]
   Genes: bin2_fa_4 and bin2_fa_40

2. Calcium transport via ABC system, EC 3.6.3.8
   ATP [cytosol] + Calcium [extracellular space] + H2O [cytosol] -> ADP [cytosol] + Calcium [cytosol] + H+ [cytosol] + Phosphate [cytosol]

3. Cytochrome oxidase bd (ubiquinol-8: 2 protons)
   2 H+ [cytosol] + 0.5 O2 [cytosol] + Ubiquinol-8 [cytosol] -> H2O [cytosol] + 2 H+ [extracellular space] + Ubiquinone-8 [cytosol]

4. Cytochrome oxidase bo3 (ubiquinol-8: 4 protons) (periplasm)
   4 H+ [cytosol] + 0.5 O2 [cytosol] + Ubiquinol-8 [cytosol] -> H2O [cytosol] + 4 H+ [periplasm] + Ubiquinone-8 [cytosol]

5. NADH dehydrogenase (ubiquinone-8 & 3 protons) (periplasm), EC 1.6.5.3
   4 H+ [cytosol] + NADH [cytosol] + Ubiquinone-8 [cytosol] -> 3 H+ [periplasm] + NAD+ [cytosol] + Ubiquinol-8 [cytosol]
   Genes: bin2_fa_14

6. NADH dehydrogenase (menaquinone-8 & 3 protons) (periplasm), EC 1.6.5.3
   4 H+ [cytosol] + Menaquinone 8 [cytosol] + NADH [cytosol] -> 3 H+ [periplasm] + Menaquinol 8 [cytosol] + NAD+ [cytosol]
   Genes: bin2_fa_14

7. NADH dehydrogenase (demethylmenaquinone-8 & 3 protons) (periplasm), EC 1.6.5.3
   2-Demethylmenaquinone 8 [cytosol] + 4 H+ [cytosol] + NADH [cytosol] -> 2-Demethylmenaquinol 8 [cytosol] + 3 H+ [periplasm] + NAD+ [cytosol]
   Genes: bin2_fa_14

Genes: bin2_fa_4, bin2_fa_40, bin2_fa_14